Pyridoxal 5'-phosphate salvage in Paramagnetospirillum kuznetsovii

Class: Cofactor metabolism. Proteins placed by automatic annotation (unreviewed entries).

Sub-pathway: pyridoxal 5'-phosphate from pyridoxine 5'-phosphate
Step 1 of 1: pyridoxal 5'-phosphate synthase (EC 1.4.3.5). Genes: pdxH (CU669_06215, A0A364P0U6)
  pyridoxine 5'-phosphate + O2 = pyridoxal 5'-phosphate + H2O2 [RHEA:15149]
  pyridoxamine 5'-phosphate + O2 + H2O = pyridoxal 5'-phosphate + H2O2 + NH4(+) [RHEA:15817]
